FAD biosynthesis in Gordonia alkanivorans CGMCC 6845

Class: Cofactor biosynthesis. Proteins placed by automatic annotation (unreviewed entries).

Sub-pathway: FAD from FMN
Step 1 of 1: FAD synthase (EC 2.7.7.2); riboflavin kinase (EC 2.7.1.26). Genes: V525_05530 (W9DLE6)
  FMN + ATP + H(+) = FAD + diphosphate [RHEA:17237]
  riboflavin + ATP = FMN + ADP + H(+) [RHEA:14357]
